Terpenoid backbone biosynthesis - Eubacterium sulci
KEGG pathway euu00900
Organism: Eubacterium sulci (Prokaryotes > Bacteria > Clostridia > unclassified Anaerovoracaceae)
Projected from a reference pathway through KEGG orthologs, so not all of it need apply to this organism.
Class: Metabolism > Metabolism of terpenoids and polyketides

[C5 isoprenoid biosynthesis, non-mevalonate pathway (module M00096, partly present)]
1. D-Glyceraldehyde 3-phosphate + Pyruvate <=> 1-Deoxy-D-xylulose 5-phosphate. Pyruvate + D-Glyceraldehyde 3-phosphate <=> 1-Deoxy-D-xylulose 5-phosphate + CO2 (R05636, EC 2.2.1.7). Catalysed by 1-deoxy-D-xylulose-5-phosphate synthase: ADJ67_04715, ADJ67_04410.
2. 1-Deoxy-D-xylulose 5-phosphate => 2-C-Methyl-D-erythritol 4-phosphate. 2-C-Methyl-D-erythritol 4-phosphate + NADP+ <=> 1-Deoxy-D-xylulose 5-phosphate + NADPH + H+ (R05688, EC 1.1.1.267). Catalysed by 1-deoxy-D-xylulose-5-phosphate reductoisomerase: ADJ67_05765.
3. 2-C-Methyl-D-erythritol 4-phosphate => 4-(Cytidine 5'-diphospho)-2-C-methyl-D-erythritol. 2-C-Methyl-D-erythritol 4-phosphate + CTP <=> 4-(Cytidine 5'-diphospho)-2-C-methyl-D-erythritol + Diphosphate (R05633, EC 2.7.7.60). Catalysed by 2-C-methyl-D-erythritol 4-phosphate cytidylyltransferase / 2-C-methyl-D-erythritol 2,4-cyclodiphosphate synthase: ADJ67_07625.
4. 4-(Cytidine 5'-diphospho)-2-C-methyl-D-erythritol => 2-Phospho-4-(cytidine 5'-diphospho)-2-C-methyl-D-erythritol. 4-(Cytidine 5'-diphospho)-2-C-methyl-D-erythritol + ATP <=> 2-Phospho-4-(cytidine 5'-diphospho)-2-C-methyl-D-erythritol + ADP (R05634, EC 2.7.1.148). Catalysed by 4-diphosphocytidyl-2-C-methyl-D-erythritol kinase: ADJ67_00830.
5. 2-Phospho-4-(cytidine 5'-diphospho)-2-C-methyl-D-erythritol => 2-C-Methyl-D-erythritol 2,4-cyclodiphosphate. 2-Phospho-4-(cytidine 5'-diphospho)-2-C-methyl-D-erythritol <=> 2-C-Methyl-D-erythritol 2,4-cyclodiphosphate + CMP (R05637, EC 4.6.1.12). Catalysed by 2-C-methyl-D-erythritol 4-phosphate cytidylyltransferase / 2-C-methyl-D-erythritol 2,4-cyclodiphosphate synthase: ADJ67_07625.
6. 2-C-Methyl-D-erythritol 2,4-cyclodiphosphate => 1-Hydroxy-2-methyl-2-butenyl 4-diphosphate. 2-C-Methyl-D-erythritol 2,4-cyclodiphosphate + 2 Reduced ferredoxin <=> 1-Hydroxy-2-methyl-2-butenyl 4-diphosphate + H2O + 2 Oxidized ferredoxin (R08689, EC 1.17.7.1). Catalysed by (E)-4-hydroxy-3-methylbut-2-enyl-diphosphate synthase: ADJ67_05755. Alternatively: 1-Hydroxy-2-methyl-2-butenyl 4-diphosphate + H2O + Oxidized flavodoxin <=> 2-C-Methyl-D-erythritol 2,4-cyclodiphosphate + Reduced flavodoxin (R10859, EC 1.17.7.3). Catalysed by (E)-4-hydroxy-3-methylbut-2-enyl-diphosphate synthase: ADJ67_05755.
7. 1-Hydroxy-2-methyl-2-butenyl 4-diphosphate => Isopentenyl diphosphate. Reaction R05884. No gene is listed for this step.
8. Isopentenyl diphosphate <=> Dimethylallyl diphosphate. Reaction R01123. No gene is listed for this step.

[C10-C20 isoprenoid biosynthesis, bacteria (module M00364, partly present)]
1. Dimethylallyl diphosphate + Isopentenyl diphosphate => Geranyl diphosphate. Dimethylallyl diphosphate + Isopentenyl diphosphate <=> Diphosphate + Geranyl diphosphate (R01658, EC 2.5.1.1). Catalysed by geranylgeranyl diphosphate synthase, type II: ADJ67_04415.
2. Geranyl diphosphate + Isopentenyl diphosphate => trans,trans-Farnesyl diphosphate. Geranyl diphosphate + Isopentenyl diphosphate <=> Diphosphate + trans,trans-Farnesyl diphosphate (R02003, EC 2.5.1.10). Catalysed by geranylgeranyl diphosphate synthase, type II: ADJ67_04415.
3. trans,trans-Farnesyl diphosphate + Isopentenyl diphosphate => Geranylgeranyl diphosphate. trans,trans-Farnesyl diphosphate + Isopentenyl diphosphate <=> Diphosphate + Geranylgeranyl diphosphate (R02061, EC 2.5.1.29). Catalysed by geranylgeranyl diphosphate synthase, type II: ADJ67_04415.

[Further reactions]
Acetyl-CoA <=> Acetoacetyl-CoA. 2 Acetyl-CoA <=> CoA + Acetoacetyl-CoA (R00238, EC 2.3.1.9). Catalysed by acetyl-CoA C-acetyltransferase: ADJ67_07405.
trans,trans-Farnesyl diphosphate => di-trans,poly-cis-Undecaprenyl diphosphate. trans,trans-Farnesyl diphosphate + 8 Isopentenyl diphosphate <=> di-trans,poly-cis-Undecaprenyl diphosphate + 8 Diphosphate (R06447, EC 2.5.1.31). Catalysed by undecaprenyl diphosphate synthase: ADJ67_05775.
